Pentose and glucuronate interconversion in Spirosoma pollinicola

Class: Carbohydrate metabolism. Proteins placed by automatic annotation (unreviewed entries).

Member: glucuronate isomerase (EC 5.3.1.12). Genes: uxaC (CWM47_30005, A0A2K8Z736)
  D-glucuronate = D-fructuronate [RHEA:13049]
  aldehydo-D-galacturonate = keto-D-tagaturonate [RHEA:27702]
Member: mannonate dehydratase (EC 4.2.1.8). Genes: uxuA (CWM47_00105, A0A2K8YRW0), uxuA (CWM47_16555, A0A2K8Z096), uxuA (CWM47_30015, A0A2K8Z785)
  D-mannonate = 2-dehydro-3-deoxy-D-gluconate + H2O [RHEA:20097]
